# Lrch2
Organism: Rattus norvegicus (translated from human by orthology)
Identifier: D4A456

Regulation collected from pathway and interaction resources:
- Binding partners, no direction known: Dock8 [HINT, IntAct; PMID 24255178, 32203420, 33961781]